A KEGG organism pathway
Organism: Henckelia pumila (Eukaryotes > Plants > Eudicots > African violet family)
Projected from a reference pathway through KEGG orthologs, so not all of it need apply to this organism.
Only part of this genome's gene assignments is listed here.

[Reactions]
Phosphatidylcholine <=> Arachidonate. Phosphatidylcholine + H2O <=> 1-Acyl-sn-glycero-3-phosphocholine + Arachidonate (R01317, EC 3.1.1.4). Catalysed by secretory phospholipase A2: 140892545.
Prostaglandin H2 <=> Prostaglandin E2 (R02265, EC 5.3.99.3). Catalysed by microsomal prostaglandin-E synthase 2: 140883870.
Leukotriene A4 => Leukotriene B4. Leukotriene A4 + H2O <=> Leukotriene B4 (R03057, EC 3.3.2.6). Catalysed by leukotriene-A4 hydrolase: 140864674.

The pathway described above: Arachidonic acid metabolism - Henckelia pumila
KEGG pathway hpum00590
Class: Metabolism > Lipid metabolism
